A KEGG organism pathway
Organism: Delphinus delphis (saddleback dolphin) (Eukaryotes > Animals > Mammals > Artiodactyla)
The steps and any description are KEGG's general ones. This genome's genes are matched to them by orthology.

## Interactions and regulation (reference wiring, genes placed by orthology)
* Key: -> activation, -| inhibition, => induced expression, =| repressed expression, --- binding, -+- dissociation, ..> indirect effect, -/- lost interaction, ... state change.
* TSHB/CGA -> TSHR
* TSHR -> GNAS/132438430 [GNAS]; GNAQ
* GNAQ -> PLCB2 group (PLCB2, PLCB3, PLCB1, PLCB4)
* PLCB2 group -> Diacylglycerol; D-myo-Inositol 1,4,5-trisphosphate
* D-myo-Inositol 1,4,5-trisphosphate -> ITPR1/ITPR2
* Diacylglycerol -> PRKCA/PRKCB/PRKCG
* PRKCA/PRKCB/PRKCG -> PAX8; CREB1 group (CREB1, ATF2, ATF4, CREB3L3, CREB3, CREB3L1, CREB3L2, CREB3L4, CREB5, ATF6B)
* CREB1 group => TG
* PAX8 => TG
* GNAS/132438430 [GNAS] -> ADCY1 group (ADCY1, ADCY2, ADCY3, ADCY4, ADCY5, ADCY6, ADCY7, ADCY8, ADCY9)
* ADCY1 group -> 3',5'-Cyclic AMP
* 3',5'-Cyclic AMP -> PRKACA/PRKACB
* PRKACA/PRKACB -> PAX8; CREB1 group
* 132414798 [ASGR1] --- TG
* 132419682 [DUOXA2] -> 132419681 [DUOX]
* 3-Iodo-L-tyrosine --- TG
* 3,5-Diiodo-L-tyrosine --- TG
* Triiodothyronine --- TG
* Thyroxine --- TG
* LRP2 --- TG

## Genes
* GSR (132417472): (RefSeq) glutathione reductase, mitochondrial [K00383; EC 1.8.1.7]
* TPO (132435538): (RefSeq) thyroid peroxidase [K00431; EC 1.11.1.8]
* GPX2 (132419518): (RefSeq) glutathione peroxidase 2 [K00432; EC 1.11.1.9]
* GPX7 (132420582): (RefSeq) glutathione peroxidase 7 [K00432; EC 1.11.1.9]
* GPX8 (132422238): (RefSeq) probable glutathione peroxidase 8 isoform X1 [K00432; EC 1.11.1.9]
* GPX3 (132423141): (RefSeq) glutathione peroxidase 3 [K00432; EC 1.11.1.9]
* GPX1 (132432288): (RefSeq) glutathione peroxidase 1 [K00432; EC 1.11.1.9]
* 132432717: LOW QUALITY PROTEIN: epididymal secretory glutathione peroxidase-like [K00432; EC 1.11.1.9]
* 132432752: glutathione peroxidase 6-like [K00432; EC 1.11.1.9]
* FXYD2 (132428955): sodium/potassium-transporting ATPase subunit gamma (FXYD domain-containing ion transport regulator 2) [K01538]
* ATP1A3 (132417068): (RefSeq) sodium/potassium-transporting ATPase subunit alpha-3 isoform X1 [K01539; EC 7.2.2.13]
* ATP1A1 (132435705): (RefSeq) sodium/potassium-transporting ATPase subunit alpha-1 [K01539; EC 7.2.2.13]
* 132438364: sodium/potassium-transporting ATPase subunit alpha-2 isoform X1 [K01539; EC 7.2.2.13]
* 132438374: LOW QUALITY PROTEIN: sodium/potassium-transporting ATPase subunit alpha-4-like [K01539; EC 7.2.2.13]
* ATP1B2 (132415077): sodium/potassium-transporting ATPase subunit beta [K01540]
* ATP1B4 (132418559): sodium/potassium-transporting ATPase subunit beta [K01540]
* ATP1B3 (132425033): sodium/potassium-transporting ATPase subunit beta [K01540]
* ATP1B1 (132439375): sodium/potassium-transporting ATPase subunit beta [K01540]
* PRKCA (132414178): (RefSeq) protein kinase C alpha type [K02677; EC 2.7.11.13]
* TSHR (132419465): thyrotropin receptor [K04249]
* PRKACA (132422814): (RefSeq) cAMP-dependent protein kinase catalytic subunit alpha [K04345; EC 2.7.11.11]
* PRKACB (132433502): (RefSeq) cAMP-dependent protein kinase catalytic subunit beta isoform X1 [K04345; EC 2.7.11.11]
* ATF4 (132434094): cyclic AMP-dependent transcription factor ATF-4 [K04374]
* ATF2 (132428542): cyclic AMP-dependent transcription factor ATF-2 [K04450]
* 132438430: guanine nucleotide-binding protein G(s) subunit alpha [K04632]
* GNAS (132438972): guanine nucleotide-binding protein G(s) subunit alpha [K04632]
* GNAQ (132427279): guanine nucleotide-binding protein G(q) subunit alpha [K04634]
* ITPR1 (132432469): inositol 1,4,5-triphosphate receptor type 1 [K04958]
* ITPR2 (132433561): inositol 1,4,5-triphosphate receptor type 2 [K04959]
* TSHB (132422148): thyrotropin subunit beta [K05251]
* PLCB2 (132420504): (RefSeq) 1-phosphatidylinositol 4,5-bisphosphate phosphodiesterase beta-2 isoform X2 [K05858; EC 3.1.4.11]
* PLCB3 (132430028): (RefSeq) 1-phosphatidylinositol 4,5-bisphosphate phosphodiesterase beta-3 isoform X1 [K05858; EC 3.1.4.11]
* PLCB1 (132437790): (RefSeq) 1-phosphatidylinositol 4,5-bisphosphate phosphodiesterase beta-1 isoform X1 [K05858; EC 3.1.4.11]
* PLCB4 (132437791): (RefSeq) 1-phosphatidylinositol 4,5-bisphosphate phosphodiesterase beta-4 [K05858; EC 3.1.4.11]
* CREB1 (132428407): cyclic AMP-responsive element-binding protein 1 [K05870]
* LRP2 (132428579): low density lipoprotein-related protein 2 [K06233]
* ADCY1 (132430871): (RefSeq) adenylate cyclase type 1 [K08041; EC 4.6.1.1]
* ADCY2 (132423685): (RefSeq) adenylate cyclase type 2 [K08042; EC 4.6.1.1]
* ADCY3 (132435075): (RefSeq) adenylate cyclase type 3 [K08043; EC 4.6.1.1]
* ADCY4 (132420380): (RefSeq) adenylate cyclase type 4 [K08044; EC 4.6.1.1]
* ADCY5 (132424748): (RefSeq) adenylate cyclase type 5 [K08045; EC 4.6.1.1]
* ADCY6 (132433638): (RefSeq) adenylate cyclase type 6 [K08046; EC 4.6.1.1]
* ADCY7 (132417260): (RefSeq) adenylate cyclase type 7 [K08047; EC 4.6.1.1]
* ADCY8 (132440384): (RefSeq) adenylate cyclase type 8 [K08048; EC 4.6.1.1]
* ADCY9 (132437968): (RefSeq) adenylate cyclase type 9 [K08049; EC 4.6.1.1]
* CANX (132422992): calnexin [K08054]
* CGA (132437358): glycoprotein hormones alpha chain [K08522]
* CREB5 (132431099): cyclic AMP-responsive element-binding protein 5 [K09047]
* CREB3L3 (132422637): cyclic AMP-responsive element-binding protein 3 [K09048]
* CREB3 (132427258): cyclic AMP-responsive element-binding protein 3 [K09048]
* CREB3L1 (132429190): cyclic AMP-responsive element-binding protein 3 [K09048]
* CREB3L2 (132431229): cyclic AMP-responsive element-binding protein 3 [K09048]
* CREB3L4 (132437113): cyclic AMP-responsive element-binding protein 3 [K09048]
* ATF6B (132432597): cyclic AMP-dependent transcription factor ATF-6 beta [K09049]
* PAX8 (132434779): paired box protein 8 [K09293]
* NKX2-1 (132420330): homeobox protein Nkx-2.1 [K09342]
* FOXE3 (132420454): forkhead box protein E [K09398]
* FOXE1 (132426584): forkhead box protein E [K09398]
* HSP90B1 (132434005): heat shock protein 90kDa beta [K09487]
* HSPA5 (132427069): (RefSeq) endoplasmic reticulum chaperone BiP [K09490; EC 5.6.1.10]
* PDIA4 (132431273): (RefSeq) protein disulfide-isomerase A4 [K09582; EC 5.3.4.1]
* 132414798: asialoglycoprotein receptor 1 [K10063]
* TG (132440386): thyroglobulin [K10809]
* 132419681: dual oxidase 2 isoform X1 [K13411; EC 1.6.3.1, 1.11.1.-]
* SLC26A4 (132430601): solute carrier family 26 (sodium-independent chloride/iodide transporter), member 4 [K14702]
* IYD (132436846): (RefSeq) iodotyrosine deiodinase 1 [K17231; EC 1.21.1.1]
* 132419682: dual oxidase maturation factor 2 [K17232]
* PRKCB (132438084): (RefSeq) protein kinase C beta type isoform X1 [K19662; EC 2.7.11.13]
* PRKCG (132416660): (RefSeq) protein kinase C gamma type [K19663; EC 2.7.11.13]
* TTR (132436604): transthyretin [K20731]
* SERPINA7 (132418978): thyroxine-binding globulin [K20734]

Name of this pathway: Thyroid hormone synthesis - Delphinus delphis (saddleback dolphin)
KEGG pathway ddp04918
Class: Organismal Systems > Endocrine system
